Organism: Danaus plexippus plexippus. Proteins placed by automatic annotation (unreviewed entries).

Sub-pathway: L-glutamate from L-proline
Step 2 of 2: L-glutamate gamma-semialdehyde dehydrogenase (EC 1.2.1.88). Genes: KGM_215291 (A0A212F5G2)
  L-glutamate 5-semialdehyde + NAD(+) + H2O = L-glutamate + NADH + 2 H(+) [RHEA:30235]

Pathway: L-proline degradation into L-glutamate (amino-acid degradation) in Danaus plexippus plexippus.
